UMP biosynthesis via de novo pathway in Chitinivibrio alkaliphilus ACht1

Class: Pyrimidine metabolism. Proteins placed by automatic annotation (unreviewed entries).

Sub-pathway: (S)-dihydroorotate from bicarbonate
Step 1 of 3: carbamoyl-phosphate synthase (glutamine-hydrolyzing) (EC 6.3.5.5); glutaminase (EC 3.5.1.2). Genes: carA (CALK_1714, U7D609)
  hydrogencarbonate + L-glutamine + 2 ATP + H2O = carbamoyl phosphate + L-glutamate + 2 ADP + phosphate + 2 H(+) [RHEA:18633]
  L-glutamine + H2O = L-glutamate + NH4(+) [RHEA:15889]
Step 1 of 3: carbamoyl-phosphate synthase (glutamine-hydrolyzing) (EC 6.3.5.5); carbamoyl-phosphate synthase (ammonia) (EC 6.3.4.16). Genes: carB (CALK_1715, U7D4F1)
  hydrogencarbonate + L-glutamine + 2 ATP + H2O = carbamoyl phosphate + L-glutamate + 2 ADP + phosphate + 2 H(+) [RHEA:18633]
  hydrogencarbonate + NH4(+) + 2 ATP = carbamoyl phosphate + 2 ADP + phosphate + 2 H(+) [RHEA:18029]
Step 2 of 3: aspartate carbamoyltransferase (EC 2.1.3.2). Genes: pyrB (CALK_1024, U7D7X6)
  carbamoyl phosphate + L-aspartate = N-carbamoyl-L-aspartate + phosphate + H(+) [RHEA:20013]
Step 3 of 3: dihydroorotase (EC 3.5.2.3). Genes: pyrC (CALK_1023, U7DA87)
  (S)-dihydroorotate + H2O = N-carbamoyl-L-aspartate + H(+) [RHEA:24296]

Sub-pathway: UMP from orotate
Step 1 of 2: orotate phosphoribosyltransferase (EC 2.4.2.10). Genes: pyrE (CALK_0518, U7D7U5)
  orotidine 5'-phosphate + diphosphate = orotate + 5-phospho-alpha-D-ribose 1-diphosphate [RHEA:10380]
Step 2 of 2: orotidine-5'-phosphate decarboxylase (EC 4.1.1.23). Genes: pyrF (CALK_1561, U7D7F9)
  orotidine 5'-phosphate + H(+) = UMP + CO2 [RHEA:11596]

Not placed at a step:
Member. Genes: pyrD (CALK_2266, U7D738)
  (S)-dihydroorotate + A = orotate + AH2 [RHEA:18073]
